SIAH2: predicted functional interactions
Reactome functional interaction network. Organism: Homo sapiens.

SIAH2 has a predicted functional interaction (classifier score) with AKAP1 (0.91), NCOR1 (0.91), SH3RF1 (0.96), SPRY2 (0.93).